Organism: Thermoanaerobacter thermohydrosulfuricus WC1. Proteins placed by automatic annotation (unreviewed entries).

Sub-pathway: NH(3) and pyruvate from L-alanine
Step 1 of 1: alanine dehydrogenase (EC 1.4.1.1). Genes: TthWC1_1063 (M8CQE5)
  L-alanine + NAD(+) + H2O = pyruvate + NH4(+) + NADH + H(+) [RHEA:18405]

Pathway: L-alanine degradation via dehydrogenase pathway (amino-acid degradation) in Thermoanaerobacter thermohydrosulfuricus WC1.
